Organism: Citrus clementina
Source: MapMan bin assignment (PLAZA 5.0)

Genes assigned to this bin (1):
- LOC18054128 (NADH dehydrogenase [ubiquinone] 1 beta subcomplex subunit 2)

MapMan bin: Cellular respiration > oxidative phosphorylation > NADH dehydrogenase complex > non-core modules > beta subcomplex > component NDUFB2
Identifier: 2.4.1.4.2.2
Parent bin: Cellular respiration > oxidative phosphorylation > NADH dehydrogenase complex > non-core modules > beta subcomplex
